EMBL GEMs Flavobacterium seoulense EM1321: Purine and Pyrimidine Biosynthesis
Organism: Flavobacterium seoulense EM1321
23 reactions and 22 genes.
The model file names no subsystems; reactions are grouped by the subsystem or pathway that their identifiers have in BiGG, VMH, KEGG or MetaCyc, so a group may be only a fragment of its pathway.

1. Aspartate carbamoyltransferase (ASPCT), EC 2.1.3.2
   L-Aspartate + Carbamoyl phosphate → N-Carbamoyl-L-aspartate + H+ + Phosphate  (cytosol)
   Genes: WP_035662380.1

2. Dihydroorotase (DHORTS), EC 3.5.2.3
   (S)-Dihydroorotate + H2O ⇌ N-Carbamoyl-L-aspartate + H+  (cytosol)
   Genes: WP_035658158.1 or WP_035659453.1

3. CTP synthase (glutamine) (CTPS2), EC 6.3.4.2
   ATP + L-Glutamine + H2O + UTP → ADP + CTP + L-Glutamate + 2 H+ + Phosphate  (cytosol)
   Genes: WP_035658264.1

4. Dihydoorotic acid dehydrogenase (quinone8) (DHORD2)
   (S)-Dihydroorotate + Ubiquinone-8 → Orotate + Ubiquinol-8  (cytosol)
   Genes: WP_035657838.1

5. Orotate phosphoribosyltransferase (ORPT), EC 2.4.2.10
   Orotidine 5'-phosphate + Diphosphate ⇌ Orotate + 5-Phospho-alpha-D-ribose 1-diphosphate  (cytosol)
   Genes: WP_035657878.1

6. Glutamine phosphoribosyldiphosphate amidotransferase (GLUPRT), EC 2.4.2.14
   L-Glutamine + H2O + 5-Phospho-alpha-D-ribose 1-diphosphate → L-Glutamate + Diphosphate + 5-Phospho-beta-D-ribosylamine  (cytosol)
   Genes: WP_035659592.1

7. Phosphoribosylglycinamide synthase (PRAGSr), EC 6.3.4.13
   ATP + Glycine + 5-Phospho-beta-D-ribosylamine ⇌ ADP + N1-(5-Phospho-D-ribosyl)glycinamide + H+ + Phosphate  (cytosol)
   Genes: WP_035659345.1

8. Phosphoribosylglycinamide formyltransferase (GARFT), EC 2.1.2.2
   10-Formyltetrahydrofolate + N1-(5-Phospho-D-ribosyl)glycinamide ⇌ N2-Formyl-N1-(5-phospho-D-ribosyl)glycinamide + H+ + 5,6,7,8-Tetrahydrofolate  (cytosol)
   Genes: WP_035659596.1 or WP_035660630.1

9. Phosphoribosylformylglycinamidine synthase (PRFGS), EC 6.3.5.3
   ATP + N2-Formyl-N1-(5-phospho-D-ribosyl)glycinamide + L-Glutamine + H2O → ADP + 2-(Formamido)-N1-(5-phospho-D-ribosyl)acetamidine + L-Glutamate + H+ + Phosphate  (cytosol)
   Genes: WP_035661613.1

10. Phosphoribosylaminoimidazole synthase (PRAIS), EC 6.3.3.1
   ATP + 2-(Formamido)-N1-(5-phospho-D-ribosyl)acetamidine → ADP + 5-amino-1-(5-phospho-D-ribosyl)imidazole + 2 H+ + Phosphate  (cytosol)
   Genes: WP_035658302.1 or WP_035659345.1

11. Phosphoribosylaminoimidazolecarboxamide formyltransferase (AICART), EC 2.1.2.3
   10-Formyltetrahydrofolate + 5-Amino-1-(5-Phospho-D-ribosyl)imidazole-4-carboxamide ⇌ 5-Formamido-1-(5-phospho-D-ribosyl)imidazole-4-carboxamide + 5,6,7,8-Tetrahydrofolate  (cytosol)
   Genes: WP_035660091.1

12. IMP cyclohydrolase (IMPC), EC 3.5.4.10
   H2O + IMP ⇌ 5-Formamido-1-(5-phospho-D-ribosyl)imidazole-4-carboxamide  (cytosol)
   Genes: WP_035660091.1

13. GAR transformylase-T (GART), EC 2.1.2.-
   ATP + Formate + N1-(5-Phospho-D-ribosyl)glycinamide → ADP + N2-Formyl-N1-(5-phospho-D-ribosyl)glycinamide + H+ + Phosphate  (cytosol)
   Genes: WP_035660630.1

14. Dihydroorotic acid (menaquinone-8) (DHORD5)
   (S)-Dihydroorotate + Menaquinone 8 → Menaquinol 8 + Orotate  (cytosol)
   Genes: WP_035657838.1

15. Orotidine-5'-phosphate decarboxylase (OMPDC), EC 4.1.1.23
   H+ + Orotidine 5'-phosphate → CO2 + UMP  (cytosol)
   Genes: WP_035657679.1

16. Phosphoribosylaminoimidazolesuccinocarboxamide synthase (PRASCSi), EC 6.3.2.6
   5-amino-1-(5-phospho-D-ribosyl)imidazole-4-carboxylate + L-Aspartate + ATP → (S)-2-[5-Amino-1-(5-phospho-D-ribosyl)imidazole-4-carboxamido]succinate + ADP + H+ + Phosphate  (cytosol)
   Genes: WP_035661301.1

17. Adenylosuccinate lyase (ADSL2r), EC 4.3.2.2
   (S)-2-[5-Amino-1-(5-phospho-D-ribosyl)imidazole-4-carboxamido]succinate ⇌ 5-Amino-1-(5-Phospho-D-ribosyl)imidazole-4-carboxamide + Fumarate  (cytosol)
   Genes: WP_035660434.1

18. Adenylsuccinate lyase (ADSL1r), EC 4.3.2.2
   N6-(1,2-Dicarboxyethyl)-AMP ⇌ AMP + Fumarate  (cytosol)
   Genes: WP_035660434.1

19. Adenylosuccinate synthase (ADSS), EC 6.3.4.4
   L-Aspartate + GTP + IMP → N6-(1,2-Dicarboxyethyl)-AMP + GDP + 2 H+ + Phosphate  (cytosol)
   Genes: WP_035659995.1

20. Guanylate kinase  GMPdATP (GK2), EC 2.7.4.8
   DATP + GMP ⇌ DADP + GDP  (cytosol)
   Genes: WP_035659640.1

21. GMP reductase (GMPR), EC 1.7.1.7
   GMP + 2 H+ + NADPH → IMP + NADP+ + Ammonium  (cytosol)
   Genes: WP_035657914.1

22. IMP dehydrogenase (IMPD), EC 1.1.1.205
   H2O + IMP + NAD+ → H+ + NADH + Xanthosine 5'-phosphate  (cytosol)
   Genes: WP_035656972.1 or WP_035657849.1

23. GMP synthase (GMPS2), EC 6.3.5.2
   ATP + L-Glutamine + H2O + Xanthosine 5'-phosphate → AMP + L-Glutamate + GMP + 2 H+ + Diphosphate  (cytosol)
   Genes: WP_035658270.1

Genes: WP_035660434.1, WP_035659995.1, WP_035660091.1, WP_035662380.1, WP_035658264.1, WP_035657838.1, WP_035658158.1, WP_035659453.1, WP_035659596.1, WP_035660630.1, WP_035659640.1, WP_035659592.1, WP_035657914.1, WP_035658270.1, WP_035656972.1, WP_035657849.1, WP_035657679.1, WP_035657878.1, WP_035659345.1, WP_035658302.1, WP_035661301.1, WP_035661613.1